Purine biosynthesis in Psychromonas ingrahamii 37

Genome GCF_000015285.1 (Gammaproteobacteria); 17 of 20 orthologous groups present.

- PurF, Glutamine phosphoribosylpyrophosphate amidotransferase (COG0034; EC 2.4.2.14): PING_RS10200 (WP_011770293.1, 504 aa)
- PurD, Phosphoribosylamine-glycine ligase (COG0151; EC 6.3.4.13): PING_RS16590 (WP_011771458.1, 429 aa)
- PurN, Folate-dependent phosphoribosylglycinamide formyltransferase (COG0299; EC 2.1.2.2): PING_RS05665 (WP_011769470.1, 220 aa)
- PurT, Formate-dependent phosphoribosylglycinamide formyltransferase (COG0027; EC 2.1.2.-): PING_RS11510 (WP_011770535.1, 396 aa)
- PurU, Formyltetrahydrofolate hydrolase (COG0788; EC 3.5.1.10): PING_RS05455 (WP_011769429.1, 296 aa), PING_RS05845 (WP_011769504.1, 278 aa)
- PurL1, Phosphoribosylformylglycinamidine (FGAM) synthase, synthetase domain (COG0046; EC 6.3.5.3): PING_RS17120 (WP_011771557.1, 1297 aa)
- PurL2, Phosphoribosylformylglycinamidine (FGAM) synthase, glutamine amidotransferase domain (COG0047; EC 6.3.5.3): PING_RS17120 (WP_011771557.1, 1297 aa)
- PurM, Phosphoribosylaminoimidazole (AIR) synthetase (COG0150; EC 6.3.3.1): PING_RS05670 (WP_041766009.1, 346 aa)
- PurK, Phosphoribosylaminoimidazole carboxylase (NCAIR synthetase) (COG0026; EC 6.3.4.18): PING_RS10610 (WP_011770364.1, 376 aa)
- PurE, Phosphoribosylcarboxyaminoimidazole (NCAIR) mutase (COG0041; EC 5.4.99.18): PING_RS00435 (WP_011768506.1, 169 aa), PING_RS10605 (WP_011770363.1, 159 aa)
- PurC, Phosphoribosylaminoimidazole-succinocarboxamide (SAICAR) synthase (COG0152; EC 6.3.2.6): PING_RS09705 (WP_011770199.1, 367 aa)
- PurB, Adenylosuccinate lyase (COG0015; EC 4.3.2.2): PING_RS05125 (WP_011769365.1, 457 aa)
- PurH, Phosphoribosylaminoimidazolecarboxamide formyltransferase (AICAR transformylase) (COG0138; EC 2.1.2.3): PING_RS16595 (WP_011771459.1, 530 aa)
- PurA, Adenylosuccinate synthase (COG0104; EC 6.3.4.4): PING_RS16670 (WP_011771473.1, 437 aa)
- GuaB, IMP dehydrogenase/GMP reductase (COG0516; EC 1.1.1.205): PING_RS15200 (WP_011771206.1, 488 aa)
- GuaA1, GMP synthase, glutamine amidotransferase domain (COG0518; EC 6.3.5.2): PING_RS15195 (WP_011771205.1, 526 aa)
- GuaA2, GMP synthase, PP-ATPase domain/subunit (COG0519; EC 6.3.5.2): PING_RS15195 (WP_011771205.1, 526 aa)
Not found in this genome: PurS (COG1828), PurP (COG1759), PurO (COG3363)
